One subsystem of EMBL GEMs Sphingomonas phyllosphaerae FA2, a genome-scale metabolic model of Sphingomonas phyllosphaerae FA2: 3 reactions and 2 genes.
The model file names no subsystems; reactions are grouped by the subsystem or pathway that their identifiers have in BiGG, VMH, KEGG or MetaCyc, so a group may be only a fragment of its pathway.

- ATP + 2-Inosose => ADP + Dihydroxyacetone phosphate + 2 H+ + Malonate semialdehyde in the cytosol. Inositol catabolic reactions  lumped, no gene assigned.
- 3 H2O + Alpha L Arabinan => 3 L-Arabinose in the extracellular space. Alpha N arabinofuranosidase, encoded by WP_081668656.1.
- 2 H2O + Dextrin => 2 D-Glucose in the cytosol. Maltodextrin glucosidase  dextrin, encoded by WP_028967794.1.

Genes: WP_081668656.1, WP_028967794.1

Subsystem: Carbohydrates and related molecules